A KEGG organism pathway
Organism: Brevundimonas staleyi (Prokaryotes > Bacteria > Alphaproteobacteria > Brevundimonas)
Derived from the reference map by orthology, which does not show that the pathway is active here.

[Reactions]
* L-Glutamate => L-Glutamyl 5-phosphate. ATP + L-Glutamate <=> ADP + L-Glutamyl 5-phosphate (R00239, EC 2.7.2.11). Catalysed by glutamate 5-kinase: proB (ACETK8_04995).
* L-Glutamyl 5-phosphate => L-Glutamate 5-semialdehyde. L-Glutamate 5-semialdehyde + Orthophosphate + NADP+ <=> L-Glutamyl 5-phosphate + NADPH + H+ (R03313, EC 1.2.1.41). Catalysed by glutamate-5-semialdehyde dehydrogenase: ACETK8_04990.

This pathway is Carbapenem biosynthesis - Brevundimonas staleyi.
KEGG pathway bsta00332
Class: Metabolism > Biosynthesis of other secondary metabolites
